# Vesicle trafficking > exocytic trafficking > exocytosis regulation

Organism: Cenchrus purpureus
Source: MapMan bin assignment (PLAZA 5.0)

Vesicle trafficking > exocytic trafficking > exocytosis regulation > Exocyst-associated SCD complex (8):
GWHGAORA039413 GWHGAORA043728 GWHGAORA043474 GWHGAORA032615 GWHGAORA004560 GWHGAORA030342 GWHGAORA001803 GWHGAORA046063

Vesicle trafficking > exocytic trafficking > exocytosis regulation > regulatory protein (SCAMP) (26):
- GWHGAORA003484
- GWHGAORA003492
- GWHGAORA003493
- GWHGAORA006630
- GWHGAORA007204
- GWHGAORA013021
- GWHGAORA013044
- GWHGAORA018728
- GWHGAORA018729
- GWHGAORA018746
- GWHGAORA018747
- GWHGAORA021591
- GWHGAORA021604
- GWHGAORA024899
- GWHGAORA031384
- GWHGAORA035922
- GWHGAORA038463
- GWHGAORA045028
- GWHGAORA049152
- GWHGAORA049153
- GWHGAORA049163
- GWHGAORA051893
- GWHGAORA051894
- GWHGAORA060344
- GWHGAORA062906
- GWHGAORA062917

Vesicle trafficking > exocytic trafficking > exocytosis regulation > regulatory protein (NERD1) (1):
GWHGAORA028731

Identifier: 22.5.2
Parent bin: Vesicle trafficking > exocytic trafficking
Child terms with annotated genes: Vesicle trafficking > exocytic trafficking > exocytosis regulation > Exocyst-associated SCD complex (8); Vesicle trafficking > exocytic trafficking > exocytosis regulation > regulatory protein (SCAMP) (26); Vesicle trafficking > exocytic trafficking > exocytosis regulation > regulatory protein (NERD1) (1)
